MapMan bin: Protein modification > glycosylation > N-linked glycosylation > dolichol-phosphate-linked oligosaccharide precursor assembly > alpha-1,2-mannosyltransferase (ALG9)
Species: Zostera marina
Database: MapMan bin assignment (PLAZA 5.0)
Identifier: 18.1.1.4.8
Parent bin: Protein modification > glycosylation > N-linked glycosylation > dolichol-phosphate-linked oligosaccharide precursor assembly

Genes assigned to this bin (3):
- Zosma189g00050
- Zosma06g21570
- Zosma03g33590
